Citrate cycle (TCA cycle) - Neurospora tetrasperma
KEGG pathway nte00020
Organism: Neurospora tetrasperma (Eukaryotes > Fungi > Ascomycetes > Sordariomycetes)
Projected from a reference pathway through KEGG orthologs, so not all of it need apply to this organism.
Class: Metabolism > Carbohydrate metabolism

Citrate cycle (TCA cycle, Krebs cycle) (module M00009, complete in this genome):
Step 1: Acetyl-CoA + Oxaloacetate <=> Citrate. Citrate + CoA <=> Acetyl-CoA + H2O + Oxaloacetate (R00351, EC 2.3.3.1, 2.3.3.5). Catalysed by citrate synthase: NEUTE1DRAFT_130430 (NEUTE1DRAFT130430), NEUTE1DRAFT_133657 (NEUTE1DRAFT133657).
Step 2: Citrate <=> Isocitrate. Citrate <=> cis-Aconitate + H2O (R01325, EC 4.2.1.3). Catalysed by aconitate hydratase: NEUTE1DRAFT_117841 (NEUTE1DRAFT117841). Then: Isocitrate <=> cis-Aconitate + H2O (R01900, EC 4.2.1.3). Catalysed by aconitate hydratase: NEUTE1DRAFT_117841. Alternatively: Citrate <=> Isocitrate (R01324, EC 4.2.1.3). Catalysed by aconitate hydratase: NEUTE1DRAFT_117841.
Step 3: Isocitrate => 2-Oxoglutarate. Isocitrate + NADP+ <=> Oxalosuccinate + NADPH + H+ (R01899, EC 1.1.1.42). Catalysed by isocitrate dehydrogenase: NEUTE1DRAFT_49798 (NEUTE1DRAFT49798). Then: Oxalosuccinate <=> 2-Oxoglutarate + CO2 (R00268, EC 1.1.1.42). Catalysed by isocitrate dehydrogenase: NEUTE1DRAFT_49798. Alternatively: Isocitrate + NADP+ <=> 2-Oxoglutarate + CO2 + NADPH + H+ (R00267, EC 1.1.1.42). Catalysed by isocitrate dehydrogenase: NEUTE1DRAFT_49798. Alternatively: Isocitrate + NAD+ <=> 2-Oxoglutarate + CO2 + NADH + H+ (R00709, EC 1.1.1.41). Catalysed by isocitrate dehydrogenase (NAD+): NEUTE1DRAFT_116362 (NEUTE1DRAFT116362), NEUTE1DRAFT_118602 (NEUTE1DRAFT118602).
Step 4: 2-Oxoglutarate + Enzyme N6-(lipoyl)lysine => [Dihydrolipoyllysine-residue succinyltransferase] S-succinyldihydrolipoyllysine. 2-Oxoglutarate + Thiamin diphosphate <=> 3-Carboxy-1-hydroxypropyl-ThPP + CO2 (R00621, EC 1.2.4.2). Catalysed by 2-oxoglutarate dehydrogenase E1 component: NEUTE1DRAFT_84319 (NEUTE1DRAFT84319). Then: 3-Carboxy-1-hydroxypropyl-ThPP + Enzyme N6-(lipoyl)lysine <=> [Dihydrolipoyllysine-residue succinyltransferase] S-succinyldihydrolipoyllysine + Thiamin diphosphate (R03316, EC 1.2.4.2). Catalysed by 2-oxoglutarate dehydrogenase E1 component: NEUTE1DRAFT_84319. Alternatively: 2-Oxoglutarate + Enzyme N6-(lipoyl)lysine <=> [Dihydrolipoyllysine-residue succinyltransferase] S-succinyldihydrolipoyllysine + CO2 (R01700, EC 1.2.4.2). Catalysed by 2-oxoglutarate dehydrogenase E1 component: NEUTE1DRAFT_84319.
Step 5: [Dihydrolipoyllysine-residue succinyltransferase] S-succinyldihydrolipoyllysine <=> Succinyl-CoA + Enzyme N6-(dihydrolipoyl)lysine. Succinyl-CoA + Enzyme N6-(dihydrolipoyl)lysine <=> CoA + [Dihydrolipoyllysine-residue succinyltransferase] S-succinyldihydrolipoyllysine (R02570, EC 2.3.1.61). Catalysed by 2-oxoglutarate dehydrogenase E2 component (dihydrolipoamide succinyltransferase): NEUTE1DRAFT_67189 (NEUTE1DRAFT67189).
Step 6: Enzyme N6-(dihydrolipoyl)lysine <=> Enzyme N6-(lipoyl)lysine. Enzyme N6-(dihydrolipoyl)lysine + NAD+ <=> Enzyme N6-(lipoyl)lysine + NADH + H+ (R07618, EC 1.8.1.4). Catalysed by dihydrolipoyl dehydrogenase: NEUTE1DRAFT_85959 (NEUTE1DRAFT85959).
Step 7: Succinyl-CoA <=> Succinate. GTP + Succinate + CoA <=> GDP + Orthophosphate + Succinyl-CoA (R00432, EC 6.2.1.4). Catalysed by succinyl-CoA synthetase alpha subunit: NEUTE1DRAFT_150284 (NEUTE1DRAFT150284), NEUTE1DRAFT_76379 (NEUTE1DRAFT76379); succinyl-CoA synthetase beta subunit: NEUTE1DRAFT_117246 (NEUTE1DRAFT117246). Alternatively: ITP + Succinate + CoA <=> IDP + Orthophosphate + Succinyl-CoA (R00727, EC 6.2.1.4). Catalysed by succinyl-CoA synthetase alpha subunit: NEUTE1DRAFT_150284, NEUTE1DRAFT_76379; succinyl-CoA synthetase beta subunit: NEUTE1DRAFT_117246.
Step 8: Succinate <=> Fumarate. Quinone + Succinate <=> Hydroquinone + Fumarate (R02164, EC 1.3.5.1). Catalysed by succinate dehydrogenase (ubiquinone) flavoprotein subunit: NEUTE1DRAFT_71896 (NEUTE1DRAFT71896); succinate dehydrogenase (ubiquinone) iron-sulfur subunit: NEUTE1DRAFT_118669 (NEUTE1DRAFT118669); succinate dehydrogenase (ubiquinone) cytochrome b560 subunit: NEUTE1DRAFT_94058 (NEUTE1DRAFT94058); succinate dehydrogenase (ubiquinone) membrane anchor subunit: NEUTE1DRAFT_119188 (NEUTE1DRAFT119188).
Step 9: Fumarate <=> (S)-Malate. (S)-Malate <=> Fumarate + H2O (R01082, EC 4.2.1.2). Catalysed by fumarate hydratase, class II: NEUTE1DRAFT_113579 (NEUTE1DRAFT113579).
Step 10: (S)-Malate <=> Oxaloacetate. (S)-Malate + NAD+ <=> Oxaloacetate + NADH + H+ (R00342, EC 1.1.1.37). Catalysed by malate dehydrogenase: NEUTE1DRAFT_116885 (NEUTE1DRAFT116885), NEUTE1DRAFT_59383 (NEUTE1DRAFT59383).

Pyruvate oxidation, pyruvate => acetyl-CoA (module M00307, complete in this genome):
Step 1: Pyruvate + Thiamin diphosphate => 2-(alpha-Hydroxyethyl)thiamine diphosphate. Pyruvate + Thiamin diphosphate <=> 2-(alpha-Hydroxyethyl)thiamine diphosphate + CO2 (R00014, EC 1.2.4.1). Catalysed by pyruvate dehydrogenase E1 component subunit alpha: NEUTE1DRAFT_81182 (NEUTE1DRAFT81182); pyruvate dehydrogenase E1 component subunit beta: NEUTE1DRAFT_92673 (NEUTE1DRAFT92673).
Step 2: 2-(alpha-Hydroxyethyl)thiamine diphosphate + Enzyme N6-(lipoyl)lysine <=> [Dihydrolipoyllysine-residue acetyltransferase] S-acetyldihydrolipoyllysine + Thiamin diphosphate (R03270, EC 1.2.4.1). Catalysed by pyruvate dehydrogenase E1 component subunit alpha: NEUTE1DRAFT_81182; pyruvate dehydrogenase E1 component subunit beta: NEUTE1DRAFT_92673.
Step 3: [Dihydrolipoyllysine-residue acetyltransferase] S-acetyldihydrolipoyllysine <=> Acetyl-CoA + Enzyme N6-(dihydrolipoyl)lysine. Acetyl-CoA + Enzyme N6-(dihydrolipoyl)lysine <=> CoA + [Dihydrolipoyllysine-residue acetyltransferase] S-acetyldihydrolipoyllysine (R02569, EC 2.3.1.12). Catalysed by pyruvate dehydrogenase E2 component (dihydrolipoyllysine-residue acetyltransferase): NEUTE1DRAFT_128255 (NEUTE1DRAFT128255).
Alternative to steps 1-3: Pyruvate => Acetyl-CoA. Pyruvate + CoA + NAD+ <=> Acetyl-CoA + CO2 + NADH + H+ (R00209, EC 1.2.1.104). Catalysed by pyruvate dehydrogenase E1 component subunit alpha: NEUTE1DRAFT_81182; pyruvate dehydrogenase E1 component subunit beta: NEUTE1DRAFT_92673; dihydrolipoyl dehydrogenase: NEUTE1DRAFT_85959; pyruvate dehydrogenase E2 component (dihydrolipoyllysine-residue acetyltransferase): NEUTE1DRAFT_128255.
Step 4: Enzyme N6-(dihydrolipoyl)lysine <=> Enzyme N6-(lipoyl)lysine. Reaction R07618 (NEUTE1DRAFT_85959), as in step 6 of module M00009.

Further reactions:
Acetyl-CoA + Oxaloacetate <=> Citrate. ATP + Citrate + CoA <=> ADP + Orthophosphate + Acetyl-CoA + Oxaloacetate (R00352, EC 2.3.3.8). Catalysed by ATP citrate (pro-S)-lyase: NEUTE1DRAFT_117451 (NEUTE1DRAFT117451), NEUTE1DRAFT_123184 (NEUTE1DRAFT123184).
Oxaloacetate => Phosphoenolpyruvate. ATP + Oxaloacetate <=> ADP + Phosphoenolpyruvate + CO2 (R00341, EC 4.1.1.49). Catalysed by phosphoenolpyruvate carboxykinase (ATP): NEUTE1DRAFT_87654 (NEUTE1DRAFT87654).
Pyruvate => Oxaloacetate. ATP + Pyruvate + HCO3- <=> ADP + Orthophosphate + Oxaloacetate (R00344, EC 6.4.1.1). Catalysed by pyruvate carboxylase: NEUTE1DRAFT_150551 (NEUTE1DRAFT150551).

Modules complete in this genome:
Citrate cycle, first carbon oxidation, oxaloacetate => 2-oxoglutarate (M00010)
Citrate cycle, second carbon oxidation, 2-oxoglutarate => oxaloacetate (M00011)
Gluconeogenesis, oxaloacetate => fructose-6P (M00003)
Citrate cycle (TCA cycle, Krebs cycle) (M00009)
Pyruvate oxidation, pyruvate => acetyl-CoA (M00307)
